Organism: Nocardia arthritidis. Proteins placed by automatic annotation (unreviewed entries).

Member: enoyl-[acyl-carrier-protein] reductase (NADH) (EC 1.3.1.9). Genes: fabI (F5544_27300, A0A6G9YJE2)
  a 2,3-saturated acyl-CoA + NAD(+) = a (2E)-enoyl-CoA + NADH + H(+) [RHEA:18177]
  a 2,3-saturated acyl-[ACP] + NAD(+) = a (2E)-enoyl-[ACP] + NADH + H(+) [RHEA:10240]
Other members. Genes: F5544_08130 (A0A6G9Y8M9), F5544_10730 (A0A6G9YA06), F5544_10735 (A0A6G9YAH2), F5544_14420 (A0A6G9YC13), F5544_16225 (A0A6G9YD82), F5544_17025 (A0A6G9YDH7), F5544_17020 (A0A6G9YDS4), F5544_18625 (A0A6G9YEX5), F5544_31065 (A0A6G9YL79), F5544_31060 (A0A6G9YLG8), F5544_42295 (A0A6G9YST5)

Pathway: mycolic acid biosynthesis (lipid metabolism) in Nocardia arthritidis.
